Chorismate biosynthesis in Frankia alni ACN14a

Class: Metabolic intermediate biosynthesis. Proteins placed by automatic annotation (unreviewed entries).

Sub-pathway: chorismate from D-erythrose 4-phosphate and phosphoenolpyruvate
Step 1 of 7: 3-deoxy-7-phosphoheptulonate synthase (EC 2.5.1.54). Genes: aroF (FRAAL5083, Q0RFL9)
  D-erythrose 4-phosphate + phosphoenolpyruvate + H2O = 7-phospho-2-dehydro-3-deoxy-D-arabino-heptonate + phosphate [RHEA:14717]
Step 2 of 7: 3-dehydroquinate synthase (EC 4.2.3.4). Genes: aroB (FRAAL5245, Q0RF72)
  7-phospho-2-dehydro-3-deoxy-D-arabino-heptonate = 3-dehydroquinate + phosphate [RHEA:21968]
Step 3 of 7: 3-dehydroquinate dehydratase (EC 4.2.1.10). Genes: aroD (FRAAL0912, Q0RS87)
  3-dehydroquinate = 3-dehydroshikimate + H2O [RHEA:21096]
Step 5 of 7: shikimate kinase (EC 2.7.1.71). Genes: aroK (FRAAL5246, Q0RF71), aroK (FRAAL3601, Q0RJR7)
  shikimate + ATP = 3-phosphoshikimate + ADP + H(+) [RHEA:13121]
Step 6 of 7: 3-phosphoshikimate 1-carboxyvinyltransferase (EC 2.5.1.19). Genes: aroA (FRAAL6014, Q0RD35)
  3-phosphoshikimate + phosphoenolpyruvate = 5-O-(1-carboxyvinyl)-3-phosphoshikimate + phosphate [RHEA:21256]
